Protein glycosylation in Clavibacter lycopersici

Class: Protein modification. Proteins placed by automatic annotation (unreviewed entries).

Other members. Genes: DZG00_09145 (A0A399T6K0)
